Target: A0A8I6ACI7
Organism: Rattus norvegicus (translated from human by orthology)
Identifier: A0A8I6ACI7

Regulation collected from pathway and interaction resources:
Apoa1 (Apolipoprotein A-I) activates A0A8I6ACI7 [SIGNOR, Wang; PMID 20642861]
Csnk2a1 (Casein kinase II subunit alpha) acts on A0A8I6ACI7 [PhosphoSite, iPTMnet; PMID 15882073]
Lipc activates A0A8I6ACI7 [AlzPathway, Wang; PMID 9869645]
Lpl (Lipoprotein lipase) activates A0A8I6ACI7 [AlzPathway, Wang; PMID 9869645]
Sort1 activates A0A8I6ACI7 [SIGNOR; PMID 23283348]
Zic1 acts on A0A8I6ACI7 [SPIKE; PMID 11038359]
Zic2 acts on A0A8I6ACI7 [SPIKE; PMID 11038359]
Signalling regulators without a cited paper, each activates A0A8I6ACI7: Apoa5, Ldlrap1 [Wang]
Nr1h3 induces transcription of A0A8I6ACI7 [ARACNe-GTEx, ExTRI, GEREDB, TFactS, DoRothEA confidence A; PMID 11149950, 12454263, 15292368, 15949682, 16461908, 19218241, 19229075, 19258656, 19342446, 20419060]
Sp1 (Transcription factor Sp1) induces transcription of A0A8I6ACI7 [ExTRI, GEREDB, TFactS, TRRD, TRRUST, DoRothEA confidence A; PMID 11229886, 15670754, 18467438, 2188976]
Nr2c2 induces transcription of A0A8I6ACI7 [ExTRI, GEREDB, NTNU.Curated; PMID 12954636, 15670754, 19800043]
Atf4 (Cyclic AMP-dependent transcription factor ATF-4) induces transcription of A0A8I6ACI7 [ExTRI, TRRUST, DoRothEA confidence D; PMID 22028770]
Foxm1 induces transcription of A0A8I6ACI7 [ExTRI, NTNU.Curated, TRRUST, DoRothEA confidence D; PMID 11229886]
Ppard represses transcription of A0A8I6ACI7 [ExTRI, NTNU.Curated; PMID 11557774]
Zic1 induces transcription of A0A8I6ACI7 [DoRothEA-A, ExTRI, HOCOMOCO, NTNU.Curated, PAZAR, TFe, DoRothEA confidence A; PMID 11038359]
Zic2 induces transcription of A0A8I6ACI7 [ExTRI, NTNU.Curated, TFe, DoRothEA confidence A; PMID 11038359]
Binding partners, no direction known: A0A8I6ACI7 [BioGRID, HINT, HPRD, IntAct; PMID 38690851, 15182176, 32015549, 32081433, 7566652, 9147408, 8245722]; A2m [HINT, HPRD, Lit-BM-17; PMID 9831625, 21163940]; A6I0E7 [HINT, HPRD; PMID 9236223]; Hp [IntAct, Lit-BM-17, SPIKE; PMID 19758344]; Prnp [HPRD, SPIKE; PMID 15146195, 16713569]; Snca [HINT, IntAct; PMID 26921451, 28887769, 31270237]